Organism: Glycine max
Source: MapMan bin assignment (MapMan store resource 533)

Genes assigned to this bin (8):
- LOC100812050 (uncharacterized LOC100812050)
- LOC100787652 (hydroxyproline O-arabinosyltransferase RDN2)
- LOC100779442 (hydroxyproline O-arabinosyltransferase PLENTY)
- LOC100820233 (uncharacterized LOC100820233)
- LOC100783788 (uncharacterized LOC100783788)
- LOC100805374 (hydroxyproline O-arabinosyltransferase PLENTY)
- LOC100786003 (hydroxyproline O-arabinosyltransferase PLENTY)
- LOC100813136 (hydroxyproline O-arabinosyltransferase 1)

MapMan bin: Cell wall organisation > cell wall proteins > hydroxyproline-rich glycoprotein activities > extensin activities > extensin glycosylation > hydroxyproline beta-1,4-arabinosyltransferase (HPAT)
Identifier: 21.4.1.3.3.2
Parent bin: Cell wall organisation > cell wall proteins > hydroxyproline-rich glycoprotein activities > extensin activities > extensin glycosylation
